Selenocysteinyl-tRNA(Sec) biosynthesis in Paraburkholderia sediminicola

Class: Aminoacyl-tRNA biosynthesis. Proteins placed by automatic annotation (unreviewed entries).

Sub-pathway: L-seryl-tRNA(Sec) from L-serine and tRNA(Sec)
Step 1 of 1: serine--tRNA ligase (EC 6.1.1.11). Genes: serS (LMG24238_04838, A0A6J5C0V1)
  tRNA(Sec) + L-serine + ATP = L-seryl-tRNA(Sec) + AMP + diphosphate + H(+) [RHEA:42580]
  tRNA(Ser) + L-serine + ATP = L-seryl-tRNA(Ser) + AMP + diphosphate + H(+) [RHEA:12292]

Sub-pathway: selenocysteinyl-tRNA(Sec) from L-seryl-tRNA(Sec) (bacterial route)
Step 1 of 1: L-seryl-tRNA(Sec) selenium transferase (EC 2.9.1.1). Genes: selA (LMG24238_07344, A0A6J5CW01)
  L-seryl-tRNA(Sec) + selenophosphate + H(+) = L-selenocysteinyl-tRNA(Sec) + phosphate [RHEA:22728]
